Pathway: Integrated stress response (ISR) signaling pathway - Virgibacillus necropolis
KEGG pathway vne04156
Organism: Virgibacillus necropolis (Prokaryotes > Bacteria > Bacilli > Virgibacillus)
Projected from a reference pathway through KEGG orthologs, so not all of it need apply to this organism.
Class: Cellular Processes > Cell growth and death

Genes:
- groL (CFK40_19565): chaperonin GroEL [K04077; EC 5.6.1.7]
